# Enpp7
Organism: Mus musculus (translated from human by orthology)
Evidence: text mining, prediction, high-throughput screens or automatic expansion of pathway diagrams; not curated as such by hand
Identifier: A0A6I8MWV7

Text-mined or predicted regulation:
Transcription factors without a cited paper, each regulates transcription of Enpp7: Cebpa, Ctcf, E2f4, Egr1, Ets1, Fos, Foxa1, Sox2, Znf263 [PAZAR, DoRothEA confidence D]; Hnf4a [HOCOMOCO, JASPAR, PAZAR, DoRothEA confidence C]; Hnf4g, Usf1 [ReMap, DoRothEA confidence D]